EMBL GEMs Lentzea albida DSM 44437: PHAs Metabolism
Organism: Lentzea albida DSM 44437
4 reactions and 1 gene.
The model file names no subsystems; reactions are grouped by the subsystem or pathway that their identifiers have in BiGG, VMH, KEGG or MetaCyc, so a group may be only a fragment of its pathway.

reaction | equation | compartment | EC | gene rule | PMID
3HAACOAT100: 3 Hydroxyacyl ACPCoA Transacylase | (R)-3-Hydroxydecanoyl-[acyl-carrier protein] + Coenzyme A <-> Acyl carrier protein + (R)-Hydroxydecanoyl-CoA | cytosol | - | - | -
3HAACOAT140: 3 Hydroxyacyl ACPCoA Transacylase | (R)-3-Hydroxytetradecanoyl-[acyl-carrier protein] + Coenzyme A <-> Acyl carrier protein + (R)-3-hydroxytetradecanoyl-coa | cytosol | - | - | -
RHACOAR140: 3R  3 Hydroxyacyl CoANADP oxidoreductase | 3-Oxotetradecanoyl-CoA + H+ + Nicotinamide adenine dinucleotide phosphate - reduced <-> Nicotinamide adenine dinucleotide phosphate + (R)-3-hydroxytetradecanoyl-coa | cytosol | 1.1.1.36 | WP_089922957.1 | -
RHACOAR100: 3R  3 Hydroxyacyl CoANADP oxidoreductase | 3-Oxodecanoyl-CoA + H+ + Nicotinamide adenine dinucleotide phosphate - reduced <-> Nicotinamide adenine dinucleotide phosphate + (R)-Hydroxydecanoyl-CoA | cytosol | 1.1.1.36 | WP_089922957.1 | -